Cobalamin transport and metabolism - Burkholderia arboris
KEGG pathway bari04980
Organism: Burkholderia arboris (Prokaryotes > Bacteria > Betaproteobacteria > Burkholderia)
Genes are placed on KEGG's reference pathway by orthology. The organism may not use every step.
Class: Organismal Systems > Digestive system

[Interactions and regulation (reference wiring, genes placed by orthology)]
NLX30_03555 [MMAB] activates Cob(II)alamin by binding.

[Genes]
NLX30_03555: cob(I)yrinic acid a,c-diamide adenosyltransferase [K00798; EC 2.5.1.17]
NLX30_16795: homocysteine S-methyltransferase family protein [K00548; EC 2.1.1.13]
metH (NLX30_16800): methionine synthase [K00548; EC 2.1.1.13]
